# Porphyrin metabolism - Thiomicrospira cyclica
KEGG pathway tcy00860
Organism: Thiomicrospira cyclica (Prokaryotes > Bacteria > other Gammaproteobacteria > Thiomicrospira)
The steps and any description are KEGG's general ones. This genome's genes are matched to them by orthology.
Class: Metabolism > Metabolism of cofactors and vitamins

Heme biosynthesis, plants and bacteria, glutamate => heme (module M00121, complete in this genome)
1) L-Glutamate => L-Glutamyl-tRNA(Glu). tRNA(Glu) + L-Glutamate + ATP <=> L-Glutamyl-tRNA(Glu) + Diphosphate + AMP (R05578, EC 6.1.1.17). Catalysed by glutamyl-tRNA synthetase: Thicy_0522.
2) L-Glutamyl-tRNA(Glu) => (S)-4-Amino-5-oxopentanoate. L-Glutamyl-tRNA(Glu) + NADPH + H+ <=> (S)-4-Amino-5-oxopentanoate + tRNA(Glu) + NADP+ (R04109, EC 1.2.1.70). Catalysed by glutamyl-tRNA reductase: Thicy_0607.
3) (S)-4-Amino-5-oxopentanoate => 5-Aminolevulinate. 5-Aminolevulinate <=> (S)-4-Amino-5-oxopentanoate (R02272, EC 5.4.3.8). Catalysed by glutamate-1-semialdehyde 2,1-aminomutase: Thicy_0432.
4) 5-Aminolevulinate => Porphobilinogen. 2 5-Aminolevulinate <=> Porphobilinogen + 2 H2O (R00036, EC 4.2.1.24). Catalysed by porphobilinogen synthase: Thicy_0049.
5) Porphobilinogen => Hydroxymethylbilane. 4 Porphobilinogen + H2O <=> Hydroxymethylbilane + 4 Ammonia (R00084, EC 2.5.1.61). Catalysed by hydroxymethylbilane synthase: Thicy_1631.
6) Hydroxymethylbilane => Uroporphyrinogen III. Hydroxymethylbilane <=> Uroporphyrinogen III + H2O (R03165, EC 4.2.1.75). Catalysed by uroporphyrinogen-III synthase: Thicy_1630.
7) Uroporphyrinogen III => Coproporphyrinogen III. Uroporphyrinogen III <=> Coproporphyrinogen III + 4 CO2 (R03197, EC 4.1.1.37). Catalysed by uroporphyrinogen decarboxylase: Thicy_1582.
8) Coproporphyrinogen III => Protoporphyrinogen IX. Coproporphyrinogen III + Oxygen <=> Protoporphyrinogen IX + 2 CO2 + 2 H2O (R03220, EC 1.3.3.3). Catalysed by coproporphyrinogen III oxidase: Thicy_1652. Alternatively: Coproporphyrinogen III + 2 S-Adenosyl-L-methionine <=> Protoporphyrinogen IX + 2 CO2 + 2 L-Methionine + 2 5'-Deoxyadenosine (R06895, EC 1.3.98.3). Catalysed by oxygen-independent coproporphyrinogen III oxidase: Thicy_1170.
9) Protoporphyrinogen IX => Protoporphyrin. Protoporphyrinogen IX + 3 Acceptor <=> Protoporphyrin + 3 Reduced acceptor (R12605, EC 1.3.99.-). Catalysed by protoporphyrinogen IX oxidase: Thicy_0654.
10) Protoporphyrin => Heme. Protoporphyrin + Fe2+ <=> Heme + 2 H+ (R00310, EC 4.98.1.1). Catalysed by protoporphyrin/coproporphyrin ferrochelatase: Thicy_1442.

Siroheme biosynthesis, glutamyl-tRNA => siroheme (module M00846, complete in this genome)
1) L-Glutamyl-tRNA(Glu) => (S)-4-Amino-5-oxopentanoate. Reaction R04109 (Thicy_0607), as in step 2 of module M00121.
2) (S)-4-Amino-5-oxopentanoate => 5-Aminolevulinate. Reaction R02272 (Thicy_0432), as in step 3 of module M00121.
3) 5-Aminolevulinate => Porphobilinogen. Reaction R00036 (Thicy_0049), as in step 4 of module M00121.
4) Porphobilinogen => Hydroxymethylbilane. Reaction R00084 (Thicy_1631), as in step 5 of module M00121.
5) Hydroxymethylbilane => Uroporphyrinogen III. Reaction R03165 (Thicy_1630), as in step 6 of module M00121.
6) Uroporphyrinogen III => Precorrin 2. 2 S-Adenosyl-L-methionine + Uroporphyrinogen III <=> 2 S-Adenosyl-L-homocysteine + Precorrin 2 (R03194, EC 2.1.1.107). Catalysed by uroporphyrin-III C-methyltransferase / precorrin-2 dehydrogenase / sirohydrochlorin ferrochelatase: Thicy_0785.
7) Precorrin 2 => Sirohydrochlorin. Precorrin 2 + NAD+ <=> Sirohydrochlorin + NADH + H+ (R03947, EC 1.3.1.76). Catalysed by uroporphyrin-III C-methyltransferase / precorrin-2 dehydrogenase / sirohydrochlorin ferrochelatase: Thicy_0785.
8) Sirohydrochlorin => Siroheme. Siroheme + 2 H+ <=> Fe2+ + Sirohydrochlorin (R02864, EC 4.99.1.4). Catalysed by uroporphyrin-III C-methyltransferase / precorrin-2 dehydrogenase / sirohydrochlorin ferrochelatase: Thicy_0785.

Further reactions
  Cob(II)yrinate a,c diamide => Adenosyl cobyrinate a,c diamide. 2 ATP + 2 Cob(II)yrinate a,c diamide + [Reduced NADPH---hemoprotein reductase] <=> 2 Triphosphate + 2 Adenosyl cobyrinate a,c diamide + [Oxidized NADPH---hemoprotein reductase] (R12184, EC 2.5.1.17). Catalysed by cob(I)alamin adenosyltransferase: Thicy_0572.
  Coproporphyrin III => Fe-coproporphyrin III. Fe-coproporphyrin III + 2 H+ <=> Coproporphyrin III + Fe2+ (R11329, EC 4.99.1.9). Catalysed by protoporphyrin/coproporphyrin ferrochelatase: Thicy_1442.
  Cob(I)yrinate a,c diamide => Adenosyl cobyrinate a,c diamide. Cob(I)yrinate a,c diamide + ATP <=> Adenosyl cobyrinate a,c diamide + Triphosphate (R05220, EC 2.5.1.17). Catalysed by cob(I)alamin adenosyltransferase: Thicy_0572.
  Uroporphyrinogen I => Coproporphyrinogen I. Uroporphyrinogen I <=> Coproporphyrinogen I + 4 CO2 (R04972, EC 4.1.1.37). Catalysed by uroporphyrinogen decarboxylase: Thicy_1582.
  Cob(I)alamin => Cobamide coenzyme. ATP + Cob(I)alamin <=> Triphosphate + Cobamide coenzyme (R01492, EC 2.5.1.17). Catalysed by cob(I)alamin adenosyltransferase: Thicy_0572.
  Cobinamide => Adenosyl cobinamide. ATP + Cobinamide <=> Triphosphate + Adenosyl cobinamide (R07268, EC 2.5.1.17). Catalysed by cob(I)alamin adenosyltransferase: Thicy_0572.

Modules complete in this genome
  Heme biosynthesis, plants and bacteria, glutamate => heme (M00121)
  Siroheme biosynthesis, glutamyl-tRNA => siroheme (M00846)
